One subsystem of EMBL GEMs Alicyclobacillus vulcanalis DSM 16176, a genome-scale metabolic model of Alicyclobacillus vulcanalis DSM 16176: 4 reactions and 5 genes.
The model file names no subsystems; reactions are grouped by the subsystem or pathway that their identifiers have in BiGG, VMH, KEGG or MetaCyc, so a group may be only a fragment of its pathway.

1. 3-hydroxyacyl-CoA dehydratase (3-hydroxyisobutyryl-CoA) (mitochondria), EC 4.2.1.17
   H2O + 2-Methylprop-2-enoyl-CoA -> (S)-3-Hydroxyisobutyryl-CoA  (cytosol)

2. 2 Methylprop 2 enoyl CoA  2 Methylbut 2 enoyl CoA, EC 4.2.1.17
   H2O + Trans-2-Methylbut-2-enoyl-CoA <-> (S)-3-Hydroxy-2-methylbutyryl-CoA  (cytosol)
   Genes: WP_076345302.1 or WP_076345802.1

3. 3 hydroxyacyl CoA dehydrogenase  2 Methylacetoacetyl CoA, EC 1.1.1.35
   NAD+ + (S)-3-Hydroxy-2-methylbutyryl-CoA <-> H+ + NADH + 2-Methyl-3-acetoacetyl-CoA  (cytosol)
   Genes: WP_076347780.1

4. 2-Methylacetyl-CoA thiolase, EC 2.3.1.9
   CoA + 2-Methyl-3-acetoacetyl-CoA -> Acetyl-CoA + Propanoyl-CoA  (cytosol)
   Genes: WP_076345312.1 or WP_076347778.1

Subsystem: Valine, leucine and isoleucine degradation